4-aminobutanoate degradation in Lachancea nothofagi CBS 11611

Class: Amino-acid degradation. Proteins placed by automatic annotation (unreviewed entries).

Member: succinate-semialdehyde dehydrogenase (NAD(+)) (EC 1.2.1.24); succinate-semialdehyde dehydrogenase [NAD(P)(+)] (EC 1.2.1.16); succinate-semialdehyde dehydrogenase (NADP(+)) (EC 1.2.1.79). Genes: LANO_0C03928G (A0A1G4J643)
  succinate semialdehyde + NAD(+) + H2O = succinate + NADH + 2 H(+) [RHEA:13217]
  succinate semialdehyde + NADP(+) + H2O = succinate + NADPH + 2 H(+) [RHEA:13213]
